Tricarboxylic acid cycle in Thrips palmi

Class: Carbohydrate metabolism. Proteins placed by automatic annotation (unreviewed entries).

Sub-pathway: isocitrate from oxaloacetate
Step 1 of 2: citrate synthase (unknown stereospecificity) (EC 2.3.3.16); citrate (Si)-synthase (EC 2.3.3.1). Genes: LOC117643249 (A0A6P8ZKY1)
  oxaloacetate + acetyl-CoA + H2O = citrate + CoA + H(+) [RHEA:16845]
Step 2 of 2: aconitate hydratase (EC 4.2.1.3). Genes: LOC117646082 (A0A6P8Z774)
  citrate = D-threo-isocitrate [RHEA:10336]

Sub-pathway: succinate from succinyl-CoA (ligase route)
Step 1 of 1: succinate--CoA ligase (ADP-forming) (EC 6.2.1.5); succinate--CoA ligase (GDP-forming) (EC 6.2.1.4). Genes: LOC117647271 (A0A6P8Z456), LOC117641565 (A0A6P8ZJ84)
  succinate + ATP + CoA = succinyl-CoA + ADP + phosphate [RHEA:17661]
  GTP + succinate + CoA = succinyl-CoA + GDP + phosphate [RHEA:22120]
Step 1 of 1: succinate--CoA ligase (GDP-forming) (EC 6.2.1.4). Genes: LOC117639288 (A0A6P8YAD7)
  GTP + succinate + CoA = succinyl-CoA + GDP + phosphate [RHEA:22120]

Sub-pathway: fumarate from succinate (eukaryal route)
Step 1 of 1: succinate dehydrogenase (EC 1.3.5.1). Genes: LOC117648093 (A0A6P8Z158), LOC117649130 (A0A6P8ZRE9)
  a quinone + succinate = fumarate + a quinol [RHEA:40523]

Not placed at a step:
Other members. Genes: LOC117643682 (A0A6P8YP01)
